Oxidative phosphorylation in Pseudidiomarina donghaiensis

Class: Energy metabolism. Proteins placed by automatic annotation (unreviewed entries).

Member: cytochrome-c oxidase (EC 7.1.1.9). Genes: ctaD (CWE24_00520, A0A432XJY1), ccoN (CWE24_05195, A0A432XMF5)
  4 Fe(II)-[cytochrome c] + O2 + 8 H(+)(in) = 4 Fe(III)-[cytochrome c] + 2 H2O + 4 H(+)(out) [RHEA:11436]
Other members. Genes: ccoP (CWE24_05180, A0A432XME1)
